L-proline biosynthesis in Absicoccus porci

Class: Amino-acid biosynthesis. Proteins placed by automatic annotation (unreviewed entries).

Sub-pathway: L-glutamate 5-semialdehyde from L-glutamate
Step 1 of 2: glutamate 5-kinase (EC 2.7.2.11). Genes: proB (EDX97_00425, A0A3N0I252)
  L-glutamate + ATP = L-glutamyl 5-phosphate + ADP [RHEA:14877]
Step 2 of 2: glutamate-5-semialdehyde dehydrogenase (EC 1.2.1.41). Genes: proA (EDX97_00430, A0A3N0I246)
  L-glutamate 5-semialdehyde + phosphate + NADP(+) = L-glutamyl 5-phosphate + NADPH + H(+) [RHEA:19541]

Sub-pathway: L-proline from L-glutamate 5-semialdehyde
Step 1 of 1: pyrroline-5-carboxylate reductase (EC 1.5.1.2). Genes: proC (EDX97_04625, A0A3N0I4K4)
  L-proline + NADP(+) = (S)-1-pyrroline-5-carboxylate + NADPH + 2 H(+) [RHEA:14109]
  L-proline + NAD(+) = (S)-1-pyrroline-5-carboxylate + NADH + 2 H(+) [RHEA:14105]
